# Propanoate metabolism - Yersinia enterocolitica FORC_002
KEGG pathway yef00640
Organism: Yersinia enterocolitica FORC_002 (Prokaryotes > Bacteria > Enterobacteria > Yersinia)
Derived from the reference map by orthology, which does not show that the pathway is active here.
Class: Metabolism > Carbohydrate metabolism

## Reactions
* Propenoyl-CoA <=> 3-Hydroxypropionyl-CoA. 3-Hydroxypropionyl-CoA <=> Propenoyl-CoA + H2O (R03045, EC 4.2.1.17). Catalysed by 3-hydroxyacyl-CoA dehydrogenase / enoyl-CoA hydratase / 3-hydroxybutyryl-CoA epimerase: FORC2_1327; 3-hydroxyacyl-CoA dehydrogenase / enoyl-CoA hydratase / 3-hydroxybutyryl-CoA epimerase / enoyl-CoA isomerase: FORC2_3835.
* 3-Oxopropanoate => Acetyl-CoA. 3-Oxopropanoate + CoA + NAD+ <=> Acetyl-CoA + CO2 + NADH + H+ (R00705, EC 1.2.1.18, 1.2.1.27). Catalysed by malonate-semialdehyde dehydrogenase (acetylating) / methylmalonate-semialdehyde dehydrogenase: FORC2_0165.
* 3-Oxopropanoate => Acetyl-CoA. 3-Oxopropanoate + CoA + NADP+ <=> Acetyl-CoA + CO2 + NADPH + H+ (R00706, EC 1.2.1.18). Catalysed by malonate-semialdehyde dehydrogenase (acetylating) / methylmalonate-semialdehyde dehydrogenase: FORC2_0165.
* (R)-Methylmalonyl-CoA <=> Succinyl-CoA (R00833, EC 5.4.99.2). Catalysed by methylmalonyl-CoA mutase: FORC2_2240.
* (Z)-But-2-ene-1,2,3-tricarboxylate <=> (2S,3R)-3-Hydroxybutane-1,2,3-tricarboxylate. (2S,3R)-3-Hydroxybutane-1,2,3-tricarboxylate <=> (Z)-But-2-ene-1,2,3-tricarboxylate + H2O (R04425, EC 4.2.1.99). Catalysed by aconitate hydratase 2 / 2-methylisocitrate dehydratase: FORC2_3396; aconitate hydratase A / 2-methylisocitrate dehydratase: FORC2_1987.
* (2S,3R)-3-Hydroxybutane-1,2,3-tricarboxylate <=> Succinate. (2S,3R)-3-Hydroxybutane-1,2,3-tricarboxylate <=> Pyruvate + Succinate (R00409, EC 4.1.3.30). Catalysed by isocitrate/methylisocitrate lyase: FORC2_0313.
* Propanoyl-CoA <=> Propionyladenylate. Propionyladenylate + CoA <=> AMP + Propanoyl-CoA (R00926, EC 6.2.1.1). Catalysed by acetyl-CoA synthetase: FORC2_3798.
* Propionyladenylate <=> Propanoate. ATP + Propanoate <=> Diphosphate + Propionyladenylate (R01354, EC 6.2.1.1). Catalysed by acetyl-CoA synthetase: FORC2_3798.
* Propanoyl phosphate <=> Propanoyl-CoA. Propanoyl-CoA + Orthophosphate <=> Propanoyl phosphate + CoA (R00921, EC 2.3.1.222, 2.3.1.8). Catalysed by phosphate acetyltransferase: FORC2_1379; phosphate propanoyltransferase: FORC2_2718.
* Propanoyl-CoA => Succinyl-CoA. Propanoyl-CoA + Succinate <=> Succinyl-CoA + Propanoate (R11773, EC 2.8.3.27). Catalysed by propionyl-CoA:succinyl-CoA transferase: FORC2_2243.
* 2-Oxobutanoate <=> Propanoyl-CoA. 2-Oxobutanoate + CoA <=> Propanoyl-CoA + Formate (R06987, EC 2.3.1.54). Catalysed by formate C-acetyltransferase: FORC2_1561, FORC2_3740.
* Enzyme N6-(dihydrolipoyl)lysine => Enzyme N6-(lipoyl)lysine. Enzyme N6-(dihydrolipoyl)lysine + NAD+ <=> Enzyme N6-(lipoyl)lysine + NADH + H+ (R07618, EC 1.8.1.4). Catalysed by dihydrolipoyl dehydrogenase: FORC2_3400, FORC2_3971.
* Propanoate <=> Propanoyl phosphate. ATP + Propanoate <=> ADP + Propanoyl phosphate (R01353, EC 2.7.2.1, 2.7.2.15). Catalysed by acetate kinase: FORC2_1380; propionate kinase: FORC2_3741; propionate kinase: FORC2_2728.
* Propenoyl-CoA => Propanoyl-CoA. Propanoyl-CoA + NADP+ <=> Propenoyl-CoA + NADPH + H+ (R00919, EC 1.3.1.-). Catalysed by acrylyl-CoA reductase (NADPH): FORC2_0395.
* Acetyl-CoA => Malonyl-CoA. ATP + Acetyl-CoA + HCO3- <=> ADP + Orthophosphate + Malonyl-CoA (R00742, EC 6.4.1.2). Catalysed by acetyl-CoA carboxylase, biotin carboxylase subunit: FORC2_0390; acetyl-CoA carboxylase carboxyl transferase subunit alpha: FORC2_0882; acetyl-CoA carboxylase carboxyl transferase subunit beta: FORC2_1361; acetyl-CoA carboxylase biotin carboxyl carrier protein: FORC2_0391.
* (S)-Methylmalonyl-CoA => Propanoyl-CoA. (S)-Methylmalonyl-CoA <=> Propanoyl-CoA + CO2 (R00923, EC 4.1.1.-). Catalysed by methylmalonyl-CoA decarboxylase: FORC2_2242.
* (S)-Methylmalonate semialdehyde => Propanoyl-CoA. (S)-Methylmalonate semialdehyde + CoA + NAD+ <=> Propanoyl-CoA + CO2 + NADH + H+ (R00935, EC 1.2.1.27). Catalysed by malonate-semialdehyde dehydrogenase (acetylating) / methylmalonate-semialdehyde dehydrogenase: FORC2_0165.
* Succinate <=> Succinyl-CoA. ATP + Succinate + CoA <=> ADP + Orthophosphate + Succinyl-CoA (R00405, EC 6.2.1.5). Catalysed by succinyl-CoA synthetase alpha subunit: FORC2_2921; succinyl-CoA synthetase beta subunit: FORC2_2922.
* Glycerone phosphate => Methylglyoxal. Glycerone phosphate <=> Methylglyoxal + Orthophosphate (R01016, EC 4.2.3.3). Catalysed by methylglyoxal synthase: FORC2_1613.
* Methylglyoxal => Hydroxyacetone. Methylglyoxal + NADPH + H+ <=> Hydroxyacetone + NADP+ (R02528, EC 1.1.1.-). Catalysed by NADP-dependent alcohol dehydrogenase: FORC2_0603.
* Hydroxyacetone => Propane-1,2-diol. Propane-1,2-diol + NAD+ <=> Hydroxyacetone + NADH + H+ (R10717, EC 1.1.1.6). Catalysed by glycerol dehydrogenase: FORC2_3552.
* Propane-1,2-diol <=> (S)-Lactaldehyde. Propane-1,2-diol + NAD+ <=> (S)-Lactaldehyde + NADH + H+ (R02257, EC 1.1.1.77). Catalysed by lactaldehyde reductase: FORC2_3258.
* (S)-Lactaldehyde <=> Methylglyoxal. (S)-Lactaldehyde + NAD+ <=> Methylglyoxal + NADH + H+ (R10715, EC 1.1.1.6). Catalysed by glycerol dehydrogenase: FORC2_3552.
* Propane-1,2-diol => Propanal. Propane-1,2-diol <=> Propanal + H2O (R02376, EC 4.2.1.28). Catalysed by propanediol dehydratase large subunit: FORC2_2711; propanediol dehydratase medium subunit: FORC2_2712; propanediol dehydratase small subunit: FORC2_2713.
* Propanal => Propane-1-ol. Propane-1-ol + NAD+ <=> Propanal + NADH + H+ (R02377, EC 1.1.1.202). Catalysed by 1-propanol dehydrogenase: FORC2_2723.
* Propanal => Propanoyl-CoA. Propanal + NAD+ + CoA <=> Propanoyl-CoA + NADH + H+ (R09097, EC 1.2.1.87). Catalysed by propionaldehyde dehydrogenase: FORC2_2722.
